Organism: Lentilactobacillus otakiensis DSM 19908 = JCM 15040. Proteins placed by automatic annotation (unreviewed entries).

Sub-pathway: UDP from UMP (UMPK route)
Step 1 of 1: UMP kinase (EC 2.7.4.22). Genes: pyrH (LOT_0453, S4PNI8)
  UMP + ATP = UDP + ADP [RHEA:24400]

Sub-pathway: CTP from UDP
Step 2 of 2: CTP synthase (glutamine hydrolyzing) (EC 6.3.4.2). Genes: pyrG (LOT_2069, S4NNZ6)
  UTP + L-glutamine + ATP + H2O = CTP + L-glutamate + ADP + phosphate + 2 H(+) [RHEA:26426]
  UTP + NH4(+) + ATP = CTP + ADP + phosphate + 2 H(+) [RHEA:16597]
  L-glutamine + H2O = L-glutamate + NH4(+) [RHEA:15889]

Pathway: CTP biosynthesis via de novo pathway (pyrimidine metabolism) in Lentilactobacillus otakiensis DSM 19908 = JCM 15040.
